Arginine biosynthesis - Rubrobacter radiotolerans
KEGG pathway rrd00220
Organism: Rubrobacter radiotolerans (Prokaryotes > Bacteria > Actinomycetota > Rubrobacter)
Genes are placed on KEGG's reference pathway by orthology. The organism may not use every step.
Class: Metabolism > Amino acid metabolism

## Ornithine biosynthesis, glutamate => ornithine (module M00028, complete in this genome)
1) L-Glutamate => N-Acetyl-L-glutamate. Acetyl-CoA + L-Glutamate <=> CoA + N-Acetyl-L-glutamate (R00259, EC 2.3.1.1). Catalysed by glutamate N-acetyltransferase / amino-acid N-acetyltransferase: RradSPS_2298.
2) N-Acetyl-L-glutamate => N-Acetyl-L-glutamate 5-phosphate. ATP + N-Acetyl-L-glutamate <=> ADP + N-Acetyl-L-glutamate 5-phosphate (R02649, EC 2.7.2.8). Catalysed by acetylglutamate kinase: RradSPS_2299.
3) N-Acetyl-L-glutamate 5-phosphate => N-Acetyl-L-glutamate 5-semialdehyde. N-Acetyl-L-glutamate 5-semialdehyde + Orthophosphate + NADP+ <=> N-Acetyl-L-glutamate 5-phosphate + NADPH + H+ (R03443, EC 1.2.1.38). Catalysed by N-acetyl-gamma-glutamyl-phosphate reductase: RradSPS_2297.
4) N-Acetyl-L-glutamate 5-semialdehyde => N-Acetylornithine. N-Acetylornithine + 2-Oxoglutarate <=> N-Acetyl-L-glutamate 5-semialdehyde + L-Glutamate (R02283, EC 2.6.1.11). Catalysed by acetylornithine/N-succinyldiaminopimelate aminotransferase: RradSPS_2300.
5) N-Acetylornithine => L-Ornithine. N-Acetylornithine + H2O <=> Acetate + L-Ornithine (R00669, EC 3.5.1.16). Catalysed by acetylornithine deacetylase: RradSPS_2521. Alternatively: N-Acetylornithine + L-Glutamate <=> L-Ornithine + N-Acetyl-L-glutamate (R02282, EC 2.3.1.35). Catalysed by glutamate N-acetyltransferase / amino-acid N-acetyltransferase: RradSPS_2298.

## Arginine biosynthesis, ornithine => arginine (module M00844, complete in this genome)
1) Carbamoyl phosphate + L-Ornithine => L-Citrulline. Carbamoyl phosphate + L-Ornithine <=> Orthophosphate + L-Citrulline (R01398, EC 2.1.3.3). Catalysed by ornithine carbamoyltransferase: RradSPS_2301.
2) L-Citrulline + L-Aspartate => N-(L-Arginino)succinate. ATP + L-Citrulline + L-Aspartate <=> AMP + Diphosphate + N-(L-Arginino)succinate (R01954, EC 6.3.4.5). Catalysed by argininosuccinate synthase: RradSPS_2293.
3) N-(L-Arginino)succinate => L-Arginine + Fumarate. N-(L-Arginino)succinate <=> Fumarate + L-Arginine (R01086, EC 4.3.2.1). Catalysed by argininosuccinate lyase: RradSPS_0887.

## Ornithine-ammonia cycle (module M00978, partly present)
1) Ammonia => L-Glutamine. ATP + L-Glutamate + Ammonia <=> ADP + Orthophosphate + L-Glutamine (R00253, EC 6.3.1.2). Catalysed by glutamine synthetase: RradSPS_1120, RradSPS_2751.
2) L-Glutamine => Carbamoyl phosphate. 2 ATP + L-Glutamine + HCO3- + H2O <=> 2 ADP + Orthophosphate + L-Glutamate + Carbamoyl phosphate (R00575, EC 6.3.5.5). Catalysed by carbamoyl-phosphate synthase large subunit: RradSPS_1484; carbamoyl-phosphate synthase small subunit: RradSPS_1485.
3) Carbamoyl phosphate => L-Citrulline. Reaction R01398 (RradSPS_2301), as in step 1 of module M00844.
4) L-Citrulline => N-(L-Arginino)succinate. Reaction R01954 (RradSPS_2293), as in step 2 of module M00844.
5) N-(L-Arginino)succinate => L-Arginine. Reaction R01086 (RradSPS_0887), as in step 3 of module M00844.
6) L-Arginine => CO2 + Ammonia. Reaction R13308. No gene is listed for this step.

## Further reactions
- N-Acetyl-L-citrulline => L-Citrulline. N-Acetyl-L-citrulline + H2O <=> Acetate + L-Citrulline (R09107, EC 3.5.1.16). Catalysed by acetylornithine deacetylase: RradSPS_2521.
- L-Arginine => L-Ornithine + Urea. L-Arginine + H2O <=> L-Ornithine + Urea (R00551, EC 3.5.3.1). Catalysed by arginase: RradSPS_1246.
- L-Glutamate <=> Ammonia. L-Glutamate + NAD+ + H2O <=> 2-Oxoglutarate + Ammonia + NADH + H+ (R00243, EC 1.4.1.2). Catalysed by glutamate dehydrogenase: RradSPS_0425.
- L-Glutamine => Ammonia. L-Glutamine + H2O <=> L-Glutamate + Ammonia (R00256, EC 3.5.1.2, 6.3.5.5). Catalysed by glutaminase: RradSPS_0891; carbamoyl-phosphate synthase large subunit: RradSPS_1484; carbamoyl-phosphate synthase small subunit: RradSPS_1485; phosphoribosylformylglycinamidine synthase subunit PurQ / glutaminase: RradSPS_0909.

## Modules complete in this genome
- Ornithine biosynthesis, glutamate => ornithine (M00028)
- Arginine biosynthesis, ornithine => arginine (M00844)
